Pectin degradation in Actinophytocola oryzae

Class: Glycan metabolism. Proteins placed by automatic annotation (unreviewed entries).

Sub-pathway: 2-dehydro-3-deoxy-D-gluconate from pectin
Step 1 of 5: pectinesterase (EC 3.1.1.11). Genes: CLV71_10386 (A0A4R7VXI0), CLV71_101128 (A0A4R7W6F8), CLV71_102528 (A0A4V3FUT6)
  [(1->4)-alpha-D-galacturonosyl methyl ester](n) + n H2O = [(1->4)-alpha-D-galacturonosyl](n) + n methanol + n H(+) [RHEA:22380]
